A KEGG organism pathway
Organism: Erysipelothrix sp. HDW6C (Prokaryotes > Bacteria > other Bacillota > Erysipelothrix)
Genes are placed on KEGG's reference pathway by orthology. The organism may not use every step.

[Reaction sequence 1]
Step 1: L-Glutamate => L-Glutamyl 5-phosphate. ATP + L-Glutamate <=> ADP + L-Glutamyl 5-phosphate (R00239, EC 2.7.2.11). Catalysed by glutamate 5-kinase: proB (G7062_06415).
Step 2: L-Glutamyl 5-phosphate => L-Glutamate 5-semialdehyde. L-Glutamate 5-semialdehyde + Orthophosphate + NADP+ <=> L-Glutamyl 5-phosphate + NADPH + H+ (R03313, EC 1.2.1.41). Catalysed by glutamate-5-semialdehyde dehydrogenase: G7062_06410.
Step 3: L-Glutamate 5-semialdehyde <=> (S)-1-Pyrroline-5-carboxylate. L-Glutamate 5-semialdehyde <=> (S)-1-Pyrroline-5-carboxylate + H2O (R03314). Non-enzymatic.
Step 4: (S)-1-Pyrroline-5-carboxylate <=> L-Proline. L-Proline + NADP+ <=> (S)-1-Pyrroline-5-carboxylate + NADPH + H+ (R01251, EC 1.5.1.2). Catalysed by pyrroline-5-carboxylate reductase: proC (G7062_02455).

[Further reactions]
- N4-Acetylaminobutanal => 4-Acetamidobutanoate. N4-Acetylaminobutanal + NAD+ + H2O <=> 4-Acetamidobutanoate + NADH + H+ (R05050, EC 1.2.1.3). Catalysed by aldehyde dehydrogenase (NAD+): G7062_01500.
- (S)-1-Pyrroline-5-carboxylate <=> L-Proline. L-Proline + NAD+ <=> (S)-1-Pyrroline-5-carboxylate + NADH + H+ (R01248, EC 1.5.1.2). Catalysed by pyrroline-5-carboxylate reductase: proC.
- 4-Aminobutyraldehyde => 4-Aminobutanoate. 4-Aminobutyraldehyde + NADP+ + H2O <=> 4-Aminobutanoate + NADPH + H+ (R01986, EC 1.2.1.3). Catalysed by aldehyde dehydrogenase (NAD+): G7062_01500.
- 4-Aminobutyraldehyde => 4-Aminobutanoate. 4-Aminobutyraldehyde + NAD+ + H2O <=> 4-Aminobutanoate + NADH + H+ (R02549, EC 1.2.1.3). Catalysed by aldehyde dehydrogenase (NAD+): G7062_01500.
- Putrescine => N-Acetylputrescine. Acetyl-CoA + Putrescine <=> CoA + N-Acetylputrescine (R01154, EC 2.3.1.57). Catalysed by diamine N-acetyltransferase: G7062_03840, G7062_04150, G7062_09430, G7062_09970.
- Creatinine => N-Methylhydantoin. Creatinine + H2O <=> N-Methylhydantoin + Ammonia (R02922, EC 3.5.4.21). Catalysed by cytosine/creatinine deaminase: G7062_03445.
- N-Methylhydantoin <=> N-Carbamoylsarcosine. ATP + N-Methylhydantoin + 2 H2O <=> ADP + Orthophosphate + N-Carbamoylsarcosine (R03187, EC 3.5.2.14). Catalysed by N-methylhydantoinase A: G7062_00320.
- L-1-Pyrroline-3-hydroxy-5-carboxylate => Hydroxyproline. Hydroxyproline + NAD+ <=> L-1-Pyrroline-3-hydroxy-5-carboxylate + NADH + H+ (R03291, EC 1.5.1.2). Catalysed by pyrroline-5-carboxylate reductase: proC.
- L-1-Pyrroline-3-hydroxy-5-carboxylate => Hydroxyproline. Hydroxyproline + NADP+ <=> L-1-Pyrroline-3-hydroxy-5-carboxylate + NADPH + H+ (R03293, EC 1.5.1.2). Catalysed by pyrroline-5-carboxylate reductase: proC.

Name of this pathway: Arginine and proline metabolism - Erysipelothrix sp. HDW6C
KEGG pathway erd00330
Class: Metabolism > Amino acid metabolism

[Modules complete in this genome]
- Proline biosynthesis, glutamate => proline (M00015)
